AGORA2 Schaalia hyovaginalis BSM 389 WT 23D: Glutamate metabolism
Organism: Schaalia hyovaginalis BSM 389 WT 23D
7 reactions and 8 genes.

reaction | equation | compartment | EC | gene rule | PMID
GLUR: glutamate racemase | D-Glutamate <-> L-glutamate | cytosol | 5.1.1.3 | Schaalia_hyovaginalis_BSM_389_WT_23D.RAST.CDS.1076 | -
GLNS: Glutamine Synthetase | ATP + L-glutamate + Ammonium -> ADP + L-glutamine + H+ + phosphate | cytosol | 6.3.1.2 | Schaalia_hyovaginalis_BSM_389_WT_23D.RAST.CDS.1461 or Schaalia_hyovaginalis_BSM_389_WT_23D.RAST.CDS.1406 | -
GLUN: glutaminase | L-glutamine + H2O -> L-glutamate + Ammonium | cytosol | 1.4.1.13, 1.4.7.1, 3.5.1.2, 3.5.1.38, 4.3.3.6, 6.3.4.2, 6.3.5.2, 6.3.5.4, 6.3.5.5 | Schaalia_hyovaginalis_BSM_389_WT_23D.RAST.CDS.938 | -
GLUDy: glutamate dehydrogenase (NADP) | L-glutamate + H2O + NADP+ <-> 2-Oxoglutarate + H+ + NADPH + Ammonium | cytosol | 1.4.1.4 | Schaalia_hyovaginalis_BSM_389_WT_23D.RAST.CDS.1706 | -
GLUOX: L-Glutamate:NADP+ oxidoreductase (transaminating) | 2 L-glutamate + NADP+ <-> 2-Oxoglutarate + L-glutamine + H+ + NADPH | cytosol | 1.4.1.13 | Schaalia_hyovaginalis_BSM_389_WT_23D.RAST.CDS.1463 and Schaalia_hyovaginalis_BSM_389_WT_23D.RAST.CDS.1462 | -
P5CD: 1-pyrroline-5-carboxylate dehydrogenase | 1-Pyrroline-5-carboxylate + 2 H2O + NAD+ -> L-glutamate + H+ + NADH | cytosol | 1.5.1.12 | Schaalia_hyovaginalis_BSM_389_WT_23D.RAST.CDS.348 | -
PUTA3: 1-pyrroline-5-carboxylate dehydrogenase | L-Glutamate 5-semialdehyde + H2O + NAD+ -> L-glutamate + 2 H+ + NADH | cytosol | 1.5.1.12 | Schaalia_hyovaginalis_BSM_389_WT_23D.RAST.CDS.348 | -

Genes: Schaalia_hyovaginalis_BSM_389_WT_23D.RAST.CDS.1461, Schaalia_hyovaginalis_BSM_389_WT_23D.RAST.CDS.1406, Schaalia_hyovaginalis_BSM_389_WT_23D.RAST.CDS.1706, Schaalia_hyovaginalis_BSM_389_WT_23D.RAST.CDS.938, Schaalia_hyovaginalis_BSM_389_WT_23D.RAST.CDS.1463, Schaalia_hyovaginalis_BSM_389_WT_23D.RAST.CDS.1462, Schaalia_hyovaginalis_BSM_389_WT_23D.RAST.CDS.1076, Schaalia_hyovaginalis_BSM_389_WT_23D.RAST.CDS.348